Steroid degradation - Paraconexibacter sp. AEG42_29
KEGG pathway parq00984
Organism: Paraconexibacter sp. AEG42_29 (Prokaryotes > Bacteria > Actinomycetota > Paraconexibacter)
Derived from the reference map by orthology, which does not show that the pathway is active here.
Only part of this genome's gene assignments is listed here.
Class: Metabolism > Xenobiotics biodegradation and metabolism

Reactions:
* 3-[(3aS,4S,7aS)-7a-Methyl-1,5-dioxo-octahydro-1H-inden-4-yl]propanoyl-CoA <=> 3-[(3aS,4S,5R,7aS)-5-Hydroxy-7a-methyl-1-oxooctahydro-1H-inden-4-yl]propanoyl-CoA (R13475, EC 1.1.-.-). Catalysed by hydroxylacyl dehydrogenase: fabG_16 (DSM112329_05416).
* (3aS,4S,5R,7aS)-5-Hydroxy-7a-methyl-1-oxooctahydro-1H-indene-4-carboxyl-CoA <=> (7aS)-7a-Methyl-1,5-dioxo-2,3,5,6,7,7a-hexahydro-1H-indene-4-carboxyl-CoA (R13480). Catalysed by hydroxylacyl dehydrogenase: fabG_16.
* (25R)-3-Oxocholest-4-en-26-oyl-CoA <=> (25S)-3-Oxocholest-4-en-26-oyl-CoA (R13462, EC 5.1.99.4). Catalysed by alpha-methylacyl-CoA racemase: uctC_2 (DSM112329_02102), uctC_3 (DSM112329_04244), smtA (DSM112329_05383).
